NAD(+) biosynthesis in Aliidiomarina sanyensis

Class: Cofactor biosynthesis. Proteins placed by automatic annotation (unreviewed entries).

Sub-pathway: deamido-NAD(+) from nicotinate D-ribonucleotide
Step 1 of 1: nicotinate-nucleotide adenylyltransferase (EC 2.7.7.18). Genes: nadD (CWE11_08570, A0A432WES5)
  nicotinate beta-D-ribonucleotide + ATP + H(+) = deamido-NAD(+) + diphosphate [RHEA:22860]

Sub-pathway: NAD(+) from deamido-NAD(+) (L-Gln route)
Step 1 of 1: NAD(+) synthase (glutamine-hydrolyzing) (EC 6.3.5.1). Genes: nadE (CWE11_10445, A0A432WBC4)
  deamido-NAD(+) + L-glutamine + ATP + H2O = L-glutamate + AMP + diphosphate + NAD(+) + H(+) [RHEA:24384]

Sub-pathway: iminoaspartate from L-aspartate (oxidase route)
Step 1 of 1: L-aspartate oxidase (EC 1.4.3.16). Genes: CWE11_00510 (A0A432WRN4)
  L-aspartate + O2 = iminosuccinate + H2O2 [RHEA:25876]

Sub-pathway: quinolinate from L-kynurenine
Step 2 of 3: kynureninase (EC 3.7.1.3). Genes: kynU (CWE11_05865, A0A432WK98)
  3-hydroxy-L-kynurenine + H2O = 3-hydroxyanthranilate + L-alanine + H(+) [RHEA:25143]
  L-kynurenine + H2O = anthranilate + L-alanine + H(+) [RHEA:16813]

Sub-pathway: quinolinate from iminoaspartate
Step 1 of 1: quinolinate synthase (EC 2.5.1.72). Genes: nadA (CWE11_07350, A0A432WGD4)
  iminosuccinate + dihydroxyacetone phosphate = quinolinate + phosphate + 2 H2O + H(+) [RHEA:25888]

Not placed at a step:
Other members. Genes: CWE11_06575 (A0A432WIF5)
